AGORA2 Alkaliphilus transvaalensis ATCC 700919: Vitamin B6 metabolism
Organism: Alkaliphilus transvaalensis ATCC 700919
4 reactions and 4 genes.

1. Erythrose 4-phosphate dehydrogenase (E4PD), EC 1.2.1.72
   D-Erythrose 4-phosphate + H2O + NAD+ ⇌ 4-Phospho-D-erythronate + 2 H+ + NADH  (cytosol)
   Genes: T335_RS0115455 or T335_RS0117875
   MetaNetX MNXR1822

2. Pyridoxine biosynthesis glutamine amidotransferase (PLPS), EC 2.4.2.-
   Glyceraldehyde 3-phosphate + L-glutamine + D-ribulose 5-phosphate(2-) → L-glutamate + 3 H2O + H+ + phosphate + Pyridoxal 5-phosphate  (cytosol)
   MetaNetX MNXR79873

3. O-Phospho-4-hydroxy-L-threonine:2-oxoglutarate aminotransferase (OHPBAT), EC 2.6.1.52
   L-glutamate + 2-Oxo-3-hydroxy-4-phosphobutanoate ⇌ 2-Oxoglutarate + O-Phospho-4-hydroxy-L-threonine  (cytosol)
   Genes: T335_RS0103345
   MetaNetX MNXR32039

4. NAD-dependent threonine 4-phosphate dehydrogenase (PHTHRDH), EC 1.1.1.262
   NAD+ + O-Phospho-4-hydroxy-L-threonine ⇌ 2-Amino-3-oxo-4-phosphonooxybutyrate + H+ + NADH  (cytosol)
   Genes: T335_RS0107745
   MetaNetX MNXR85368